One subsystem of EMBL GEMs Thermosediminibacter oceani DSM 16646, a genome-scale metabolic model of Thermosediminibacter oceani DSM 16646: 14 reactions and 8 genes.
The model file names no subsystems; reactions are grouped by the subsystem or pathway that their identifiers have in BiGG, VMH, KEGG or MetaCyc, so a group may be only a fragment of its pathway.

- H2O + Two disacharide linked murein units, tripeptide crosslinked tripeptide (A2pm->A2pm) (middle of chain) -> Two linked disacharide tripeptide murein units (uncrosslinked, middle of chain) in the periplasm. Murein L,D-endopeptidase (murein3px3p) (periplasm), encoded by WP_013275260.1 or WP_013275745.1 or WP_013276447.1 or WP_013276897.1 or WP_013276982.1.
- Two linked disacharide tripeptide murein units (uncrosslinked, middle of chain) -> 2 N-Acetyl-D-glucosamine(anhydrous)N-Acetylmuramyl-tripeptide in the periplasm. Murein lytic transglycosylase (murein3p3p) (periplasm), encoded by WP_013276411.1.
- N-Acetyl-D-glucosamine(anhydrous)N-Acetylmuramyl-tripeptide [periplasm] + H+ [periplasm] -> N-Acetyl-D-glucosamine(anhydrous)N-Acetylmuramyl-tripeptide [cytosol] + H+ [cytosol]. GlcNAc-anhMurNAc tripeptide transport in via proton symport (periplasm), no gene assigned.
- N-Acetyl-D-glucosamine(anhydrous)N-Acetylmuramyl-tripeptide + H2O -> L-alanine-D-glutamate-meso-2,6-diaminoheptanedioate + N-Acetyl-D-glucosamine(anhydrous)N-Acetylmuramic acid in the cytosol. N-Acetyl-D-glucosamine(anhydrous)N-Acetylmuramyl-tripeptide amidase, encoded by WP_083768498.1.
- L-alanine-D-glutamate-meso-2,6-diaminoheptanedioate + ATP + UDP-N-acetylmuramate -> ADP + H+ + Phosphate + UDP-N-acetylmuramoyl-L-alanyl-D-gamma-glutamyl-meso-2,6-diaminopimelate in the cytosol. UDP-N-acetylmuramate:L-alanyl-gamma-D-glutamyl-meso-diaminopimelate ligase, no gene assigned.
- N-Acetyl-D-glucosamine(anhydrous)N-Acetylmuramic acid + H2O -> N-Acetyl-D-glucosamine + 1,6-anhydrous-N-Acetylmuramate in the cytosol. N-Acetyl-D-glucosamine(anhydrous)N-Acetylmuramyl beta -1,4-N-acetylglucosaminidase, no gene assigned.
- N-Acetyl-D-glucosamine + ATP -> N-Acetyl-D-glucosamine 6-phosphate + ADP + H+ in the cytosol. N-acetylglucosamine kinase (EC 2.7.1.59), no gene assigned.
- 1,6-anhydrous-N-Acetylmuramate + ATP + H2O -> N-acetylmuramate 6-phosphate + ADP + H+ in the cytosol. 1,6-anhydrous-N-Acetylmuramate kinase, encoded by WP_041423824.1.
- N-Acetyl-D-glucosamine(anhydrous)N-Acetylmuramyl-tripeptide + H2O -> N-Acetyl-D-glucosamine + 1,6-anhydrous-N-Acetylmuramyl-tripeptide in the cytosol. N-Acetyl-D-glucosamine(anhydrous)N-Acetylmuramyl-tripeptide beta -1,4-N-acetylglucosaminidase, no gene assigned.
- 1,6-anhydrous-N-Acetylmuramyl-tripeptide + H2O -> L-alanine-D-glutamate-meso-2,6-diaminoheptanedioate + 1,6-anhydrous-N-Acetylmuramate in the cytosol. Anhydrous-N-Acetylmuramyl-tripeptide amidase, encoded by WP_083768498.1.
- H2O + Two disacharide linked murein units, pentapeptide corsslinked tripeptide (A2pm->A2pm) (middle of chain) -> Two linked disacharide pentapeptide and tripeptide murein units (uncrosslinked, middle of chain) in the periplasm. Murein L,D-endopeptidase (murein5px3p) (periplasm), encoded by WP_013275260.1 or WP_013275745.1 or WP_013276447.1 or WP_013276897.1 or WP_013276982.1.
- Two linked disacharide tetrapeptide and tripeptide murein units (uncrosslinked, middle of chain) -> N-Acetyl-D-glucosamine(anhydrous)N-Acetylmuramyl-tripeptide + N-Acetyl-D-glucosamine(anhydrous)N-Acetylmuramyl-tetrapeptide in the periplasm. Murein lytic transglycosylase (murein4p3p) (periplasm), encoded by WP_013276411.1.
- N-Acetyl-D-glucosamine(anhydrous)N-Acetylmuramyl-tetrapeptide + H2O -> L-alanine-D-glutamate-meso-2,6-diaminoheptanedioate-D-alanine + N-Acetyl-D-glucosamine(anhydrous)N-Acetylmuramic acid in the periplasm. N-Acetyl-D-glucosamine(anhydrous)N-Acetylmuramyl-tetrapeptide amidase (periplasm), encoded by WP_083768498.1.
- N-Acetyl-D-glucosamine(anhydrous)N-Acetylmuramic acid [periplasm] + H+ [periplasm] -> N-Acetyl-D-glucosamine(anhydrous)N-Acetylmuramic acid [cytosol] + H+ [cytosol]. GlcNAc-anhMurNAc transport in via proton symport (periplasm), no gene assigned.

Genes: WP_083768498.1, WP_041423824.1, WP_013275260.1, WP_013275745.1, WP_013276447.1, WP_013276897.1, WP_013276982.1, WP_013276411.1

Subsystem: Murein Recycling